acetaldehyde biosynthesis I

Organism: Ostreococcus lucimarinus
Source: OlucimarinusCyc enzyme list, placed on PMN pathways by enzyme name (computationally predicted pathway/genome database)

Steps:
1. ethanol + NAD+ <=> acetaldehyde + NADH + H+ (EC 1.1.1.1; ALCOHOL-DEHYDROG-RXN)
   enzyme: alcohol dehydrogenase, encoded by GWEUK.14.216.1, EUGENE.1400010129, FGENESH1_PG.C_CHR_50311

Genes (3): GWEUK.14.216.1, EUGENE.1400010129, FGENESH1_PG.C_CHR_50311

Identifier: PWY-6333
Synonyms: anoxic acetaldehyde biosynthesis; flooding related acetaldehyde biosynthesis
Pathway class: Acetaldehyde Biosynthesis
Linked pathways: pyruvate -> glycolysis I (from glucose 6-phosphate)
Evidence in the reference record: experimental
References: PMID 12857811

Summary (from the reference record of this pathway):
Acetaldehyde is one of the products that are released by plants into the atmosphere. This compound is reactive and of immense interest to atmospheric chemists, who are not able to account for large amounts of biogenic acetaldehyde [PMID 19538397]. This pathway describes the biosynthesis of acetaldehyde under flooding conditions. Under these conditions acetaldehyde is primarily emmited from the roots. One source of acetaldehyde is ethanol, which is produced under anoxic conditions. The ethanol is reduced to acetaldehyde by alcohol dehydrogenase enzymes. Another source for acetaldehyde is pyruvate. The roots use glycosis as the main source of ATP under flooding, resulting in pyruvate formation. The pyruvate is decarboxylated by the pyruvate decarboxylase (PDC) to form acetaldehyde. Pyruvic decarboxylase (PDC) is essential for the survival of plants under anaerobic conditions [PMID 8806407]. Sequence comparison of cis-regulating signals of acetaldehyde dehydrogenase (adh) from different species such as Nicotiana tabacum, Pisum sativum and Zea mays showed that a short stretch of the promoter region may be involved in the anaerobic regulation of plant adh genes [PMID 3309331].
